MCC
Organism: Homo sapiens

Predicted complexes listed under this subunit:
1. MCC, MSANTD2 [hu.MAP3]
2. MCC, NFKBIB [hu.MAP, hu.MAP2]
3. MCC, MSANTD2, AGAP2 [hu.MAP3]
4. MCC, MSANTD2, AGAP2, STOX2 [hu.MAP3]
5. KERA, MCC, EID2, EID2B, MAGEE1 [hu.MAP2]
6. MCC, EID2, EID2B, CRAMP1, MAGEE1 [hu.MAP2]
7. MCC, MSANTD2, AGAP2, STOX2, RASAL2 [hu.MAP3]
8. MCC, GAPVD1, MSANTD2, AGAP2, STOX2, RASAL2 [hu.MAP3]